Biosynthesis of various plant secondary metabolites - Pseudomonas marginalis
KEGG pathway pmab00999
Organism: Pseudomonas marginalis (Prokaryotes > Bacteria > other Gammaproteobacteria > Pseudomonas)
The steps and any description are KEGG's general ones. This genome's genes are matched to them by orthology.
Only part of this genome's gene assignments is listed here.
Class: Metabolism > Biosynthesis of other secondary metabolites

## Reactions
L-Methionine => S-Adenosyl-L-methionine. Orthophosphate + Diphosphate + S-Adenosyl-L-methionine <=> ATP + L-Methionine + H2O (R00177, EC 2.5.1.6). Catalysed by S-adenosylmethionine synthetase: metK (U0037_28695).
cis-beta-D-Glucosyl-2-hydroxycinnamate => cis-2-Hydroxycinnamate. cis-beta-D-Glucosyl-2-hydroxycinnamate + H2O <=> cis-2-Hydroxycinnamate + D-Glucose (R04998, EC 3.2.1.21). Catalysed by beta-glucosidase: bglX (U0037_06980).
